Organism: Methylocapsa palsarum. Proteins placed by automatic annotation (unreviewed entries).

Sub-pathway: 7,8-diaminononanoate from 8-amino-7-oxononanoate (SAM route)
Step 1 of 1: adenosylmethionine--8-amino-7-oxononanoate transaminase (EC 2.6.1.62). Genes: bioA (SAMN05444581_11028, A0A1I4ADG0)
  (8S)-8-amino-7-oxononanoate + S-adenosyl-L-methionine = S-adenosyl-4-methylsulfanyl-2-oxobutanoate + (7R,8S)-7,8-diammoniononanoate [RHEA:16861]

Sub-pathway: biotin from 7,8-diaminononanoate
Step 1 of 2: dethiobiotin synthase (EC 6.3.3.3). Genes: bioD (SAMN05444581_11030, A0A1I4AE64)
  (7R,8S)-7,8-diammoniononanoate + CO2 + ATP = (4R,5S)-dethiobiotin + ADP + phosphate + 3 H(+) [RHEA:15805]
Step 2 of 2: biotin synthase (EC 2.8.1.6). Genes: bioB (SAMN05444581_10888, A0A1I3ZP50)
  (4R,5S)-dethiobiotin + (sulfur carrier)-SH + 2 reduced [2Fe-2S]-[ferredoxin] + 2 S-adenosyl-L-methionine = (sulfur carrier)-H + biotin + 2 5'-deoxyadenosine + 2 L-methionine + 2 oxidized [2Fe-2S]-[ferredoxin] [RHEA:22060]

Pathway: biotin biosynthesis (cofactor biosynthesis) in Methylocapsa palsarum.
